Organism: Nicotiana attenuata

Inferred computationally, by protein orthology, from the curated rice pathway; names of forms and residue numbers follow that pathway's proteins.

Steps in order:

Step 1: threonine ammonia-lyase
Inputs: L-Thr
Outputs: 2OBUTA + NH3
Location: cytosol
Catalyst: Homologues of cysteine synthase (LOC_OS03G50510.1), threonine deaminase activity (EC 4.3.1.19)
Where:
  L-Thr = L-threonine zwitterion
  2OBUTA = 2-oxobutanoate
  Homologues of cysteine synthase (LOC_OS03G50510.1) = any of TD, LOC109233332, A4A49_03560, OMR1_3
Next: step 2

Step 2: acetolactate synthase
Inputs: 2OBUTA + PYR
Outputs: 2-aceto-2-hydroxy-butyrate + CO2
Location: cytosol
Catalyst: acetolactate synthase, acetolactate synthase activity (EC 2.2.1.6)
Where:
  PYR = pyruvate
  2-aceto-2-hydroxy-butyrate = (S)-2-acetyl-2-hydroxybutanoic acid
  acetolactate synthase = any of VAT1, Homologues of ACT domain containing protein (LOC_OS02G39570.1), CBSX3_0
  Homologues of ACT domain containing protein (LOC_OS02G39570.1) = any of ILVH, VAT1
Next: step 3

Step 3: ketol-acid reductoisomerase
Inputs: 2-aceto-2-hydroxy-butyrate + NADPH + H+
Outputs: 2,3-dihydroxy-3-methylvalerate + NADP+
Location: cytosol
Catalyst: Homologues of ketol-acid reductoisomerase (LOC_OS05G49800.1), ketol-acid reductoisomerase activity (EC 1.1.1.86)
Where:
  2,3-dihydroxy-3-methylvalerate = (2R,3R)-2,3-dihydroxy-3-methylpentanoic acid
  Homologues of ketol-acid reductoisomerase (LOC_OS05G49800.1) = any of LOC109229531, LOC109213206
Next: step 4

Step 4: dihydroxy-acid dehydratase
Inputs: 2,3-dihydroxy-3-methylvalerate
Outputs: 2-keto-3-methyl-valerate + H2O
Location: cytosol
Catalyst: DHAD, dihydroxy-acid dehydratase activity (EC 4.2.1.9)
Where:
  2-keto-3-methyl-valerate = (S)-3-methyl-2-oxovaleric acid
Next: step 5

Step 5: branched-chain amino acid aminotransferase
Inputs: 2-keto-3-methyl-valerate + L-Glu
Outputs: L-Ile + 2OG
Location: cytosol
Catalyst: BCAT3_3, branched-chain-amino-acid:2-oxoglutarate transaminase activity (EC 2.6.1.42)
Where:
  L-Glu = L-glutamate(1-)
  L-Ile = L-isoleucine zwitterion
  2OG = 2-oxoglutarate(2-)

Participating genes (11): A4A49_03560, BCAT3_3, CBSX3_0, DHAD, ILVH, LOC109213206, LOC109229531, LOC109233332, OMR1_3, TD, VAT1

These steps make up the pathway: Isoleucine biosynthesis from threonine
Plant Reactome R-NAT-1119460; GO: L-isoleucine biosynthetic process (GO:1901705)

Parent pathway: Amino acid biosynthesis